Lipid metabolism > phytosterol biosynthesis > plant sterol pathway > sterol delta7 reductase
Physcomitrium patens, MapMan bin assignment (PLAZA 5.0)

Identifier: 5.5.1.6
Parent bin: Lipid metabolism > phytosterol biosynthesis > plant sterol pathway

Genes assigned to this bin (2):
- LOC112276736 (7-dehydrocholesterol reductase)
- LOC112293214 (7-dehydrocholesterol reductase)
